# Cell cycle organisation > mitosis and meiosis > sister chromatid separation > spindle assembly checkpoint machinery > checkpoint protein (MAD3/BUBR1)

Organism: Zostera marina
Source: MapMan bin assignment (PLAZA 5.0)

Genes assigned to this bin (2):
- Zosma03g08810
- Zosma03g13690

Identifier: 13.3.4.5.5
Parent bin: Cell cycle organisation > mitosis and meiosis > sister chromatid separation > spindle assembly checkpoint machinery
